L-valine degradation in Amphiprion percula

Class: Amino-acid degradation. Proteins placed by automatic annotation (unreviewed entries).

Member: 3-hydroxyisobutyrate dehydrogenase (EC 1.1.1.31). Genes: ENSAPEG00000010821.1 (A0A3P8SSC4), ENSAPEG00000019757.1 (A0A3P8TS32)
  3-hydroxy-2-methylpropanoate + NAD(+) = 2-methyl-3-oxopropanoate + NADH + H(+) [RHEA:17681]
Member: 3-hydroxyisobutyryl-CoA hydrolase (EC 3.1.2.4). Genes: ENSAPEG00000004045.1 (A0A3P8S0L9)
  3-hydroxy-2-methylpropanoyl-CoA + H2O = 3-hydroxy-2-methylpropanoate + CoA + H(+) [RHEA:20888]
